Organism: Limnobaculum zhutongyuii. Proteins placed by automatic annotation (unreviewed entries).

Member: glucose-1-phosphate adenylyltransferase (EC 2.7.7.27). Genes: glgC (EKN56_10070, A0A411WR51)
  alpha-D-glucose 1-phosphate + ATP + H(+) = ADP-alpha-D-glucose + diphosphate [RHEA:12120]
Member: starch synthase (EC 2.4.1.21). Genes: glgA (EKN56_10075, A0A411WKN9)
  [(1->4)-alpha-D-glucosyl](n) + ADP-alpha-D-glucose = [(1->4)-alpha-D-glucosyl](n+1) + ADP + H(+) [RHEA:18189]
Other members. Genes: glgB (EKN56_10060, A0A411WKN4)

Pathway: glycogen biosynthesis (glycan biosynthesis) in Limnobaculum zhutongyuii.
